DNA damage response > DNA damage sensing and signalling
Durio zibethinus, MapMan bin assignment (PLAZA 5.0)

Identifier: 14.1
Parent bin: DNA damage response
Child terms with annotated genes: DNA damage response > DNA damage sensing and signalling > DNA double-strand break response kinase (ATM) (1); DNA damage response > DNA damage sensing and signalling > DNA damage response regulator (SOG1) (5); DNA damage response > DNA damage sensing and signalling > DNA damage checkpoint activation (10)

DNA damage response > DNA damage sensing and signalling > DNA double-strand break response kinase (ATM) (1):
- Duzib084G0583

DNA damage response > DNA damage sensing and signalling > DNA damage response regulator (SOG1) (5):
- Duzib248G0470
- Duzib251G0863
- Duzib187G0744
- Duzib147G1358
- Duzib264G0107

DNA damage response > DNA damage sensing and signalling > DNA damage checkpoint activation (10):
- Duzib160G0645
- Duzib160G0598
- Duzib041G0266
- Duzib093G0162
- Duzib235G0689
- Duzib147G0829
- Duzib205G1045
- Duzib052G0295
- Duzib205G0392
- Duzib187G1447
